Selenocysteinyl-tRNA(Sec) biosynthesis in Megasphaera geminata F0357

Class: Aminoacyl-tRNA biosynthesis. Proteins placed by automatic annotation (unreviewed entries).

Sub-pathway: L-seryl-tRNA(Sec) from L-serine and tRNA(Sec)
Step 1 of 1: serine--tRNA ligase (EC 6.1.1.11). Genes: serS (HMPREF0080_00247, G9YF37)
  tRNA(Ser) + L-serine + ATP = L-seryl-tRNA(Ser) + AMP + diphosphate + H(+) [RHEA:12292]
  tRNA(Sec) + L-serine + ATP = L-seryl-tRNA(Sec) + AMP + diphosphate + H(+) [RHEA:42580]

Sub-pathway: selenocysteinyl-tRNA(Sec) from L-seryl-tRNA(Sec) (bacterial route)
Step 1 of 1: L-seryl-tRNA(Sec) selenium transferase (EC 2.9.1.1). Genes: selA (HMPREF0080_00700, G9YGD6)
  L-seryl-tRNA(Sec) + selenophosphate + H(+) = L-selenocysteinyl-tRNA(Sec) + phosphate [RHEA:22728]
